Priestia megaterium YC5

Carbohydrate-active enzymes of this genome, by CAZy family (locus or protein name [GenBank protein]).
Taxonomy ID: 1404
Lineage: cellular organisms; Bacteria; Bacillati; Bacillota; Bacilli; Caryophanales; Bacillaceae; Priestia
Glycoside Hydrolases (GH) in 40 proteins; GlycosylTransferases (GT) in 58 proteins; Carbohydrate Esterases (CE) in 15 proteins; Carbohydrate-Binding Modules (CBM) in 28 proteins

GH1
  ACOYXQ_17110 (BglA) [YCA96798.1]
  ACOYXQ_17175 [YCA96810.1]
GH2
  ACOYXQ_11195 [YCB00641.1]
GH4
  ACOYXQ_04025 [YCA99272.1]
  ACOYXQ_14115 [YCA96233.1]
  ACOYXQ_05150 [YCA99489.1]
  ACOYXQ_14210 [YCA96250.1]
GH13
  ACOYXQ_03445 [YCA99162.1]
  ACOYXQ_12855 [YCB00952.1]
  ACOYXQ_04910 (TreC) [YCA99441.1]
  ACOYXQ_19135 [YCA97173.1]
  ACOYXQ_26510 [YCA98569.1]
  ACOYXQ_07235 [YCA99889.1]
GH14+CBM20
  ACOYXQ_01835 [YCA98895.1]
GH18+CE4+GT2
  ACOYXQ_10010 [YCB00410.1]
GH23
  ACOYXQ_03785 [YCA99226.1]
GH25
  ACOYXQ_14500 [YCB01062.1]
  ACOYXQ_12545 [YCB00894.1]
  ACOYXQ_12010 [YCB00790.1]
GH28
  ACOYXQ_09975 [YCB00404.1]
GH32
  ACOYXQ_08565 [YCB01023.1]
  ACOYXQ_19605 [YCA97263.1]
  ACOYXQ_19130 [YCA97172.1]
  ACOYXQ_08425 [YCB00111.1]
GH32+CBM66+CBM66+CBM38+GH32+CBM66
  ACOYXQ_08605 [YCB00145.1]
GH36
  ACOYXQ_02435 [YCA98991.1]
GH42
  ACOYXQ_09980 [YCB00405.1]
GH57+GT4
  ACOYXQ_22810 [YCA97885.1]
GH68
  ACOYXQ_08420 [YCB00110.1]
  ACOYXQ_08575 [YCB01024.1]
GH170
  ACOYXQ_05165 [YCA99492.1]
  ACOYXQ_04580 [YCA99378.1]
GHnc
  ACOYXQ_28085 [YCB01332.1]
  ACOYXQ_23300 (MltG) [YCA97973.1]
GT1
  ACOYXQ_18645 [YCA97078.1]
  ACOYXQ_07560 [YCA99948.1]
  ACOYXQ_14405 [YCA96274.1]
  ACOYXQ_16040 [YCA96588.1]
  ACOYXQ_16680 [YCA96715.1]
  ACOYXQ_26965 [YCB01265.1]
  ACOYXQ_08230 [YCB00076.1]
GT2
  ACOYXQ_05740 [YCA99605.1]
  ACOYXQ_05660 [YCA99589.1]
  ACOYXQ_10465 [YCB00498.1]
  ACOYXQ_19470 (PgaC) [YCA97236.1]
  ACOYXQ_20125 [YCA97359.1]
  ACOYXQ_15285 [YCA96439.1]
  ACOYXQ_28885 [YCB01575.1]
  ACOYXQ_10945 [YCB00592.1]
  ACOYXQ_17240 [YCA96823.1]
  ACOYXQ_05650 [YCA99587.1]
  ACOYXQ_04835 [YCA99426.1]
  ACOYXQ_26400 [YCA98547.1]
  ACOYXQ_28870 [YCB01572.1]
  ACOYXQ_05745 [YCA99606.1]
GT2+GT2
  ACOYXQ_19725 [YCA97285.1]
  ACOYXQ_19735 [YCA97287.1]
GT2+GT4
  ACOYXQ_28850 [YCB01568.1]
GT4
  ACOYXQ_28930 [YCB01527.1]
  ACOYXQ_05645 [YCA99586.1]
  ACOYXQ_05735 [YCA99604.1]
  ACOYXQ_28865 [YCB01571.1]
  ACOYXQ_05730 [YCA99603.1]
  ACOYXQ_05675 [YCA99592.1]
  ACOYXQ_26395 [YCA98546.1]
  ACOYXQ_24565 [YCA98218.1]
  ACOYXQ_06975 (BshA) [YCA99840.1]
GT5
  ACOYXQ_24745 (GlgA) [YCA98252.1]
GT26
  ACOYXQ_25935 [YCA98456.1]
  ACOYXQ_05640 [YCA99585.1]
GT28
  ACOYXQ_09060 [YCB00230.1]
  ACOYXQ_25420 [YCA98360.1]
  ACOYXQ_15365 [YCA96455.1]
  ACOYXQ_15645 [YCA96510.1]
GT35
  ACOYXQ_24740 [YCA98251.1]
GT51
  ACOYXQ_07050 [YCA99855.1]
  ACOYXQ_03145 [YCA99124.1]
  ACOYXQ_15385 [YCA96459.1]
  ACOYXQ_26260 [YCA98519.1]
GT119
  ACOYXQ_08875 [YCB00195.1]
  ACOYXQ_08880 [YCB00196.1]
  ACOYXQ_08945 [YCB00209.1]
  ACOYXQ_21650 (SpovE) [YCA97657.1]
  ACOYXQ_20375 [YCA97409.1]
  ACOYXQ_06880 [YCA99822.1]
  ACOYXQ_08940 [YCB00208.1]
  ACOYXQ_07820 [YCA99997.1]
GT125
  ACOYXQ_05685 [YCA99594.1]
GTnc
  ACOYXQ_05750 [YCA99607.1]
CE4
  ACOYXQ_09065 [YCB00231.1]
  ACOYXQ_10510 [YCB00507.1]
  ACOYXQ_20980 [YCA97527.1]
  ACOYXQ_15375 [YCA96457.1]
  ACOYXQ_10295 [YCB00465.1]
  ACOYXQ_17235 [YCA96822.1]
  ACOYXQ_10220 [YCB00450.1]
  ACOYXQ_19460 [YCA97234.1]
  ACOYXQ_00880 (PdaB) [YCA98748.1]
  ACOYXQ_19775 [YCA97294.1]
  ACOYXQ_01990 (PdaA) [YCA98924.1]
CE9
  ACOYXQ_05945 (NagA) [YCA99641.1]
CE14
  ACOYXQ_06970 (Bshb1) [YCA99839.1]
CEnc
  ACOYXQ_18325 [YCA97021.1]
CBM41+CBM41+CBM48+GH13
  ACOYXQ_10540 (PulA) [YCB00513.1]
CBM50
  ACOYXQ_06470 [YCA99742.1]
  ACOYXQ_23665 (SpoviD) [YCA98045.1]
  ACOYXQ_06630 [YCA99773.1]
  ACOYXQ_20745 [YCA97482.1]
  ACOYXQ_22095 [YCA97745.1]
  ACOYXQ_11075 [YCB00618.1]
  ACOYXQ_14040 [YCA96219.1]
  ACOYXQ_15350 [YCA96452.1]
  ACOYXQ_23510 (SafA) [YCA98014.1]
  ACOYXQ_20195 (SafA) [YCA97373.1]
CBM50+CBM50
  ACOYXQ_15355 [YCA96453.1]
  ACOYXQ_16200 [YCA96619.1]
  ACOYXQ_16435 [YCA96666.1]
  ACOYXQ_02530 [YCA99006.1]
CBM50+CBM50+CBM50
  ACOYXQ_11765 [YCB00744.1]
  ACOYXQ_25960 [YCA98461.1]
CBM50+CBM50+GH18
  ACOYXQ_09380 [YCB00293.1]
  ACOYXQ_00105 [YCA98619.1]
  ACOYXQ_07555 [YCA99947.1]
CBM68+CBM48+GH13
  ACOYXQ_24445 (PulA) [YCA98195.1]
CBMnc
  ACOYXQ_03950 [YCA99258.1]
CBMnc+GH13
  ACOYXQ_24760 (GlgB) [YCA98255.1]